Organism: Virgibacillus indicus. Proteins placed by automatic annotation (unreviewed entries).

Member: glucose-6-phosphate isomerase (EC 5.3.1.9). Genes: pgi (CIL03_09625, A0A265N981)
  alpha-D-glucose 6-phosphate = beta-D-fructose 6-phosphate [RHEA:11816]
Member: triose-phosphate isomerase (EC 5.3.1.1). Genes: tpiA (CIL03_10630, A0A265NBA3)
  D-glyceraldehyde 3-phosphate = dihydroxyacetone phosphate [RHEA:18585]
Member: phosphoenolpyruvate carboxykinase (ATP) (EC 4.1.1.49). Genes: pckA (CIL03_09505, A0A265N9N1)
  oxaloacetate + ATP = phosphoenolpyruvate + ADP + CO2 [RHEA:18617]
Member: L-serine ammonia-lyase (EC 4.3.1.17). Genes: sdaAB (CIL03_04215, A0A265NEW1)
  L-serine = pyruvate + NH4(+) [RHEA:19169]

Pathway: gluconeogenesis (carbohydrate biosynthesis) in Virgibacillus indicus.
